Hyaluronan biosynthesis in Pomatorhinus ruficollis

Class: Glycan biosynthesis. Proteins placed by automatic annotation (unreviewed entries).

Member: hyaluronan synthase (EC 2.4.1.212). Genes: Has2 (PORRUF_R08406, A0A7L4IF44)
  N-acetyl-beta-D-glucosaminyl-(1->4)-[hyaluronan](n) + UDP-alpha-D-glucuronate = [hyaluronan](n+1) + UDP + H(+) [RHEA:12528]
  [hyaluronan](n) + UDP-N-acetyl-alpha-D-glucosamine = N-acetyl-beta-D-glucosaminyl-(1->4)-[hyaluronan](n) + UDP + H(+) [RHEA:20465]
